# Pinene, camphor and geraniol degradation - Serratia sp. AS12
KEGG pathway srs00907
Organism: Serratia sp. AS12 (Prokaryotes > Bacteria > Enterobacteria > Serratia)
Projected from a reference pathway through KEGG orthologs, so not all of it need apply to this organism.
Class: Metabolism > Metabolism of terpenoids and polyketides

## Reactions
7-Methyl-3-oxo-6-octenoyl-CoA => 5-Methylhex-4-enoyl-CoA. 7-Methyl-3-oxo-6-octenoyl-CoA + CoA <=> 5-Methylhex-4-enoyl-CoA + Acetyl-CoA (R08091, EC 2.3.1.16). Catalysed by acetyl-CoA acyltransferase: SerAS12_0216, SerAS12_3571.
(2E)-5-Methylhexa-2,4-dienoyl-CoA => 3-Hydroxy-5-methylhex-4-enoyl-CoA. (2E)-5-Methylhexa-2,4-dienoyl-CoA + H2O <=> 3-Hydroxy-5-methylhex-4-enoyl-CoA (R08093, EC 4.2.1.17). Catalysed by enoyl-CoA hydratase: SerAS12_3149; 3-hydroxyacyl-CoA dehydrogenase / enoyl-CoA hydratase / 3-hydroxybutyryl-CoA epimerase: SerAS12_3570; 3-hydroxyacyl-CoA dehydrogenase / enoyl-CoA hydratase / 3-hydroxybutyryl-CoA epimerase / enoyl-CoA isomerase: SerAS12_0217.
3-Hydroxy-5-methylhex-4-enoyl-CoA => 5-Methyl-3-oxo-4-hexenoyl-CoA. 3-Hydroxy-5-methylhex-4-enoyl-CoA + NAD+ <=> 5-Methyl-3-oxo-4-hexenoyl-CoA + NADH + H+ (R08094, EC 1.1.1.35). Catalysed by 3-hydroxyacyl-CoA dehydrogenase / enoyl-CoA hydratase / 3-hydroxybutyryl-CoA epimerase: SerAS12_3570; 3-hydroxyacyl-CoA dehydrogenase / enoyl-CoA hydratase / 3-hydroxybutyryl-CoA epimerase / enoyl-CoA isomerase: SerAS12_0217.
5-Methyl-3-oxo-4-hexenoyl-CoA => 3-Methylcrotonyl-CoA. 5-Methyl-3-oxo-4-hexenoyl-CoA + CoA <=> 3-Methylcrotonyl-CoA + Acetyl-CoA (R08095, EC 2.3.1.16). Catalysed by acetyl-CoA acyltransferase: SerAS12_0216, SerAS12_3571.
cis-2-Methyl-5-isopropylhexa-2,5-dienoyl-CoA => 3-Hydroxy-2,6-dimethyl-5-methylene-heptanoyl-CoA. cis-2-Methyl-5-isopropylhexa-2,5-dienoyl-CoA + H2O <=> 3-Hydroxy-2,6-dimethyl-5-methylene-heptanoyl-CoA (R06411, EC 4.2.1.17). Catalysed by enoyl-CoA hydratase: SerAS12_3149; 3-hydroxyacyl-CoA dehydrogenase / enoyl-CoA hydratase / 3-hydroxybutyryl-CoA epimerase: SerAS12_3570; 3-hydroxyacyl-CoA dehydrogenase / enoyl-CoA hydratase / 3-hydroxybutyryl-CoA epimerase / enoyl-CoA isomerase: SerAS12_0217.
trans-2-Methyl-5-isopropylhexa-2,5-dienoyl-CoA => 3-Hydroxy-2,6-dimethyl-5-methylene-heptanoyl-CoA. trans-2-Methyl-5-isopropylhexa-2,5-dienoyl-CoA + H2O <=> 3-Hydroxy-2,6-dimethyl-5-methylene-heptanoyl-CoA (R06412, EC 4.2.1.17). Catalysed by enoyl-CoA hydratase: SerAS12_3149; 3-hydroxyacyl-CoA dehydrogenase / enoyl-CoA hydratase / 3-hydroxybutyryl-CoA epimerase: SerAS12_3570; 3-hydroxyacyl-CoA dehydrogenase / enoyl-CoA hydratase / 3-hydroxybutyryl-CoA epimerase / enoyl-CoA isomerase: SerAS12_0217.
